A KEGG organism pathway
Organism: Dermatobacter hominis (Prokaryotes > Bacteria > Actinomycetota > Dermatobacter)
Genes are placed on KEGG's reference pathway by orthology. The organism may not use every step.
Only part of this genome's gene assignments is listed here.

[Interactions and regulation (reference wiring, genes placed by orthology)]
- Key: -> activation, -| inhibition, => induced expression, =| repressed expression, --- binding, -+- dissociation, ..> indirect effect, -/- lost interaction, ... state change.
- Vancomycin is linked to LH044_08555 [vanSAc] (relation type not given)

[Genes]
- mraY (LH044_00185): phospho-N-acetylmuramoyl-pentapeptide-transferase [K01000; EC 2.7.8.13]
- alr (LH044_10845): alanine racemase [K01775; EC 5.1.1.1]
- LH044_00735: D-alanine--D-alanine ligase [K01921; EC 6.3.2.4]
- LH044_00740: UDP-N-acetylmuramoyl-tripeptide--D-alanyl-D-alanine ligase [K01929; EC 6.3.2.10]
- LH044_08270: M15 family metallopeptidase [K07260; EC 3.4.17.14]
- vanX (LH044_08550): D-Ala-D-Ala dipeptidase VanX [K08641; EC 3.4.13.22]
- LH044_18165: hypothetical protein [K08641; EC 3.4.13.22]
- vanA (LH044_08545): D-alanine--(R)-lactate ligase [K15739; EC 6.1.2.1]
- LH044_08555: HAMP domain-containing histidine kinase [K18351; EC 2.7.13.3]

The pathway described above: Vancomycin resistance - Dermatobacter hominis
KEGG pathway dhi01502
Class: Human Diseases > Drug resistance: antimicrobial

Vancomycin (VCM) is a glycopeptide antibiotic agent that inhibits the synthesis of peptidolgycan in the production of bacterial cell walls. It is active in most Gram-positive bacteria and acts by binding to the D-Ala-D-Ala C-terminus of pentapeptide, thus blocking the addition of subunits to the peptidoglycan backbone. The resistance to VCM was first described among enterococci in the late 1980s in Europe. Subsequently, vancomycin-resistant enteococci (VRE) have been observed in many countries. The genes encoding resistance are carried on plasmids that can tranfer themselves from cell to cell and on tranponsons that can jump from plamids to the chromosome. Up to now, at least six resistance operon types are characterized, namely VanA, VanB, VanC, VanD, VanE and VanG. The VanA and VanB operons are detected on plasmids or in the chromosome, whereas the rest are found in the chromosome. In addition, Streptomyces, which is non-pathogenic, non-glycopeptide-producing actinomycete, also shows high-level resistance to VCM. In Streptomyces, novel genes (vanK and vanJ) are characterized with no counterparts found in the resistance clusters of pathogenic bacteria. The expression of vancomycin resistance pathway is induced by the VanS-VanR two component system, and D-Ala-D-Lac or D-Ala-D-Ser dipsipeptides are formed in place of D-Ala-D-Ala dipeptide. Thus, VCM cannot bind to pentadepsipeptide[D-Lac] or pentadepsipeptide[D-Ser]. The D-Ala-D-Lac variation shows high levels of resistance to VCM, especially in VanA type, wheras the D-Ala-D-Ser variation shows low levels of resistance. The modified pepidoglycan can interact with cross-linking enzymes (PBPs), thus cell wall is successfully formed.
